Regulon: OB02G32960 targets
Species: Oryza brachyantha
Database: PlantRegMap
Method: promoter motif matches that lie in conserved elements or pass the FunTFBS conservation filter

Targets with a functional binding site (FunTFBS) (33):
OB01G39210, OB05G24610, OB01G46240, OB01G46250, OB05G30240, OB05G13410, OB06G23440, OB11G24690, EPlOBRG00000000066, OB05G35390, OB10G12290, EPlOBRG00000001714, EPlOBRG00000000127, OB08G12540, OB07G22450, OB06G25710, OB11G14670, OB07G14930, OB05G26390, OB10G10540, OB06G34570, OB03G27540, OB01G46180, OB0054G10080, OB07G24820,
OB03G42040, OB12G10940, OB05G20900, OB10G12870, OB05G11590, OB03G15920, OB10G14630, OB08G22590

Targets with a motif in a conserved element (103):
OB08G17300, OB04G28840, OB02G27780, OB05G25930, OB06G23820, OB04G36070, OB03G24140, OB01G36310, OB04G23920, OB02G11930, OB08G10870, OB02G32060, OB01G12010, OB09G17060, OB04G22110, OB08G23700, OB10G17630, OB12G22720, OB02G34450, OB03G40830, OB01G49580, OB05G13300, OB01G44240, OB05G20090, OB01G11190,
OB04G29240, OB12G26140, OB02G37330, EPlOBRG00000001477, OB03G41090, OB10G17620, OB03G16300, OB01G12460, OB11G22160, OB10G18770, OB08G13680, OB10G23280, OB06G25840, OB09G22540, OB04G27390, OB12G14760, OB07G17750, OB04G28930, OB0037G10380, OB08G22610, OB01G38810, OB02G19980, OB09G17610, OB05G10680, OB09G20880,
OB03G29910, OB03G28540, OB03G16680, OB03G22420, OB01G27990, OB03G17920, OB01G42140, OB01G43070, OB03G22820, OB08G27640, OB04G28820, OB06G19760, OB08G26540, OB10G21380, OB08G24600, OB01G18360, OB08G23280, OB01G48890, OB12G15060, OB04G19380, OB06G34350, OB11G14080, OB03G16040, OB12G14430, OB06G15110,
OB03G44710, OB04G28860, EPlOBRG00000001755, OB12G22570, OB08G17310, OB09G18660, OB03G45610, OB09G10460, OB01G18350, OB04G20720, EPlOBRG00000000734, OB03G12190, OB01G54090, OB08G26140, OB12G17070, OB02G15130, OB05G33420, OB05G33100, OB11G24530, OB03G15970, OB02G22000, OB01G27550, OB02G18720, OB03G28240, OB05G16350,
OB05G29270, OB10G15010, OB08G30520
